Organism: Corynebacterium haematomassiliense. Proteins placed by automatic annotation (unreviewed entries).

Member: molybdopterin molybdotransferase (EC 2.10.1.1). Genes: H0193_00100 (A0A7W2E8W5)
  adenylyl-molybdopterin + molybdate = Mo-molybdopterin + AMP + H(+) [RHEA:35047]
Other members. Genes: H0193_00070 (A0A7W2E8R5)

Pathway: molybdopterin biosynthesis (cofactor biosynthesis) in Corynebacterium haematomassiliense.
